Peptidoglycan biosynthesis in Leptospira congkakensis

Class: Cell wall biogenesis. Proteins placed by automatic annotation (unreviewed entries).

Member: D-alanine--D-alanine ligase (EC 6.3.2.4). Genes: ddl (EHQ69_10540, A0A4Z1A6T9)
  2 D-alanine + ATP = D-alanyl-D-alanine + ADP + phosphate + H(+) [RHEA:11224]
Member: UDP-N-acetylmuramate dehydrogenase (EC 1.3.1.98). Genes: murB (EHQ69_04570, A0A4Z1AB60)
  UDP-N-acetyl-alpha-D-muramate + NADP(+) = UDP-N-acetyl-3-O-(1-carboxyvinyl)-alpha-D-glucosamine + NADPH + H(+) [RHEA:12248]
Member: glutamate racemase (EC 5.1.1.3). Genes: murI (EHQ69_17000, A0A4Z1AHM5)
  L-glutamate = D-glutamate [RHEA:12813]
Member: UDP-N-acetylmuramoyl-L-alanine--D-glutamate ligase (EC 6.3.2.9). Genes: murD (EHQ69_18440, A0A4Z0ZYE8)
  UDP-N-acetyl-alpha-D-muramoyl-L-alanine + D-glutamate + ATP = UDP-N-acetyl-alpha-D-muramoyl-L-alanyl-D-glutamate + ADP + phosphate + H(+) [RHEA:16429]
Member: UDP-N-acetylglucosamine 1-carboxyvinyltransferase (EC 2.5.1.7). Genes: murA (EHQ69_17230, A0A4Z1A8T1)
  phosphoenolpyruvate + UDP-N-acetyl-alpha-D-glucosamine = UDP-N-acetyl-3-O-(1-carboxyvinyl)-alpha-D-glucosamine + phosphate [RHEA:18681]
Member: UDP-N-acetylmuramate--L-alanine ligase (EC 6.3.2.8). Genes: murC (EHQ69_11060, A0A4Z1A733)
  UDP-N-acetyl-alpha-D-muramate + L-alanine + ATP = UDP-N-acetyl-alpha-D-muramoyl-L-alanine + ADP + phosphate + H(+) [RHEA:23372]
Member: UDP-N-acetylmuramoyl-L-alanyl-D-glutamate--2,6-diaminopimelate ligase (EC 6.3.2.13). Genes: murE (EHQ69_11040, A0A4Z1AHB1)
  UDP-N-acetyl-alpha-D-muramoyl-L-alanyl-D-glutamate + meso-2,6-diaminopimelate + ATP = UDP-N-acetyl-alpha-D-muramoyl-L-alanyl-gamma-D-glutamyl-meso-2,6-diaminopimelate + ADP + phosphate + H(+) [RHEA:23676]
Member: UDP-N-acetylmuramoyl-tripeptide--D-alanyl-D-alanine ligase (EC 6.3.2.10). Genes: murF (EHQ69_11075, A0A4Z1ACZ2)
  D-alanyl-D-alanine + UDP-N-acetyl-alpha-D-muramoyl-L-alanyl-gamma-D-glutamyl-meso-2,6-diaminopimelate + ATP = UDP-N-acetyl-alpha-D-muramoyl-L-alanyl-gamma-D-glutamyl-meso-2,6-diaminopimeloyl-D-alanyl-D-alanine + ADP + phosphate + H(+) [RHEA:28374]
Member: phospho-N-acetylmuramoyl-pentapeptide-transferase (EC 2.7.8.13). Genes: mraY (EHQ69_11045, A0A4Z1A644)
  UDP-N-acetyl-alpha-D-muramoyl-L-alanyl-gamma-D-glutamyl-meso-2,6-diaminopimeloyl-D-alanyl-D-alanine + di-trans,octa-cis-undecaprenyl phosphate = di-trans,octa-cis-undecaprenyl diphospho-N-acetyl-alpha-D-muramoyl-L-alanyl-D-glutamyl-meso-2,6-diaminopimeloyl-D-alanyl-D-alanine + UMP [RHEA:28386]
Member: undecaprenyldiphospho-muramoylpentapeptide beta-N-acetylglucosaminyltransferase (EC 2.4.1.227). Genes: murG (EHQ69_11055, A0A4Z1ALU9)
  di-trans,octa-cis-undecaprenyl diphospho-N-acetyl-alpha-D-muramoyl-L-alanyl-D-glutamyl-meso-2,6-diaminopimeloyl-D-alanyl-D-alanine + UDP-N-acetyl-alpha-D-glucosamine = di-trans,octa-cis-undecaprenyl diphospho-[N-acetyl-alpha-D-glucosaminyl-(1->4)]-N-acetyl-alpha-D-muramoyl-L-alanyl-D-glutamyl-meso-2,6-diaminopimeloyl-D-alanyl-D-alanine + UDP + H(+) [RHEA:31227]
Other members. Genes: murJ (EHQ69_01425, A0A4Z1AG20)
